Pathway: Peptidoglycan biosynthesis - Candidatus Borrelia fainii
KEGG pathway bfai00550
Organism: Candidatus Borrelia fainii (Prokaryotes > Bacteria > Spirochaetota > Borrelia)
Genes are placed on KEGG's reference pathway by orthology. The organism may not use every step.
Class: Metabolism > Glycan biosynthesis and metabolism

Peptidoglycan is a macromolecule made of long aminosugar strands cross-linked by short peptides. It forms the cell wall in bacteria surrounding the cytoplasmic membrane. The glycan strands are typically comprised of repeating N-acetylglucosamine (GlcNAc) and N-acetylmuramic acid (MurNAc) disaccharides. Each MurNAc is linked to a peptide of three to five amino acid residues. Disaccharide subunits are first assembled on the cytoplasmic side of the bacterial membrane on a polyisoprenoid anchor (lipid I and II). Polymerization of disaccharide subunits by transglycosylases and cross-linking of glycan strands by transpeptidases occur on the other side of the membrane. Bacterial cell wall biosynthesis inhibitors form a major class of antibiotics.

## Reactions
- UDP-N-acetyl-alpha-D-glucosamine => UDP-N-acetyl-3-(1-carboxyvinyl)-D-glucosamine. Phosphoenolpyruvate + UDP-N-acetyl-alpha-D-glucosamine <=> UDP-N-acetyl-3-(1-carboxyvinyl)-D-glucosamine + Orthophosphate (R00660, EC 2.5.1.7). Catalysed by UDP-N-acetylglucosamine 1-carboxyvinyltransferase: murA (BOFE_03890).
- UDP-N-acetyl-3-(1-carboxyvinyl)-D-glucosamine => UDP-N-acetylmuramate. UDP-N-acetylmuramate + NAD+ <=> UDP-N-acetyl-3-(1-carboxyvinyl)-D-glucosamine + NADH + H+ (R03191, EC 1.3.1.98). Catalysed by UDP-N-acetylmuramate dehydrogenase: murB (BOFE_02710).
- UDP-N-acetylmuramate => UDP-N-acetylmuramoyl-L-alanine. ATP + UDP-N-acetylmuramate + L-Alanine <=> ADP + Orthophosphate + UDP-N-acetylmuramoyl-L-alanine (R03193, EC 6.3.2.8). Catalysed by UDP-N-acetylmuramate--alanine ligase: murC (BOFE_00400).
- UDP-N-acetylmuramoyl-L-alanine => UDP-N-acetylmuramoyl-L-alanyl-D-glutamate. ATP + UDP-N-acetylmuramoyl-L-alanine + D-Glutamate <=> ADP + Orthophosphate + UDP-N-acetylmuramoyl-L-alanyl-D-glutamate (R02783, EC 6.3.2.9). Catalysed by UDP-N-acetylmuramoylalanine--D-glutamate ligase: murD (BOFE_02830).
- UDP-N-acetylmuramoyl-L-alanyl-gamma-D-glutamyl-L-lysine + D-Alanyl-D-alanine => UDPMurNAc(oyl-L-Ala-D-gamma-Glu-L-Lys-D-Ala-D-Ala). ATP + UDP-N-acetylmuramoyl-L-alanyl-gamma-D-glutamyl-L-lysine + D-Alanyl-D-alanine <=> ADP + Orthophosphate + UDPMurNAc(oyl-L-Ala-D-gamma-Glu-L-Lys-D-Ala-D-Ala) (R04573, EC 6.3.2.10). Catalysed by UDP-N-acetylmuramoyl-tripeptide--D-alanyl-D-alanine ligase: murF (BOFE_05550).
- UDPMurNAc(oyl-L-Ala-D-gamma-Glu-L-Lys-D-Ala-D-Ala) + di-trans,poly-cis-Undecaprenyl phosphate => MurAc(oyl-L-Ala-D-gamma-Glu-L-Lys-D-Ala-D-Ala)-diphospho-undecaprenol. UDPMurNAc(oyl-L-Ala-D-gamma-Glu-L-Lys-D-Ala-D-Ala) + di-trans,poly-cis-Undecaprenyl phosphate <=> UMP + MurAc(oyl-L-Ala-D-gamma-Glu-L-Lys-D-Ala-D-Ala)-diphospho-undecaprenol (R05629, EC 2.7.8.13). Catalysed by phospho-N-acetylmuramoyl-pentapeptide-transferase: mraY (BOFE_05560).
- MurAc(oyl-L-Ala-D-gamma-Glu-L-Lys-D-Ala-D-Ala)-diphospho-undecaprenol => Undecaprenyl-diphospho-N-acetylmuramoyl-(N-acetylglucosamine)-L-alanyl-gamma-D-glutamyl-L-lysyl-D-alanyl-D-alanine. MurAc(oyl-L-Ala-D-gamma-Glu-L-Lys-D-Ala-D-Ala)-diphospho-undecaprenol + UDP-N-acetyl-alpha-D-glucosamine <=> Undecaprenyl-diphospho-N-acetylmuramoyl-(N-acetylglucosamine)-L-alanyl-gamma-D-glutamyl-L-lysyl-D-alanyl-D-alanine + UDP (R05662, EC 2.4.1.227). Catalysed by UDP-N-acetylglucosamine--N-acetylmuramyl-(pentapeptide) pyrophosphoryl-undecaprenol N-acetylglucosamine transferase: murG (BOFE_01080).
- UDP-N-acetylmuramoyl-L-alanyl-D-glutamate => UDP-N-acetylmuramoyl-L-alanyl-gamma-D-glutamyl-meso-2,6-diaminopimelate. ATP + UDP-N-acetylmuramoyl-L-alanyl-D-glutamate + meso-2,6-Diaminoheptanedioate <=> ADP + Orthophosphate + UDP-N-acetylmuramoyl-L-alanyl-gamma-D-glutamyl-meso-2,6-diaminopimelate (R02788, EC 6.3.2.13). Catalysed by UDP-N-acetylmuramoyl-L-alanyl-D-glutamate--2,6-diaminopimelate ligase: murE (BOFE_06610).
- UDP-N-acetylmuramoyl-L-alanyl-gamma-D-glutamyl-meso-2,6-diaminopimelate + D-Alanyl-D-alanine => UDP-N-acetylmuramoyl-L-alanyl-D-glutamyl-6-carboxy-L-lysyl-D-alanyl-D-alanine. ATP + UDP-N-acetylmuramoyl-L-alanyl-gamma-D-glutamyl-meso-2,6-diaminopimelate + D-Alanyl-D-alanine <=> ADP + Orthophosphate + UDP-N-acetylmuramoyl-L-alanyl-D-glutamyl-6-carboxy-L-lysyl-D-alanyl-D-alanine (R04617, EC 6.3.2.10). Catalysed by UDP-N-acetylmuramoyl-tripeptide--D-alanyl-D-alanine ligase: murF.
- UDP-N-acetylmuramoyl-L-alanyl-D-glutamyl-6-carboxy-L-lysyl-D-alanyl-D-alanine + di-trans,poly-cis-Undecaprenyl phosphate => Undecaprenyl-diphospho-N-acetylmuramoyl-L-alanyl-D-glutamyl-meso-2,6-diaminopimeloyl-D-alanyl-D-alanine. UDP-N-acetylmuramoyl-L-alanyl-D-glutamyl-6-carboxy-L-lysyl-D-alanyl-D-alanine + di-trans,poly-cis-Undecaprenyl phosphate <=> UMP + Undecaprenyl-diphospho-N-acetylmuramoyl-L-alanyl-D-glutamyl-meso-2,6-diaminopimeloyl-D-alanyl-D-alanine (R05630, EC 2.7.8.13). Catalysed by phospho-N-acetylmuramoyl-pentapeptide-transferase: mraY.
- Undecaprenyl-diphospho-N-acetylmuramoyl-L-alanyl-D-glutamyl-meso-2,6-diaminopimeloyl-D-alanyl-D-alanine => Undecaprenyl-diphospho-N-acetylmuramoyl-(N-acetylglucosamine)-L-alanyl-D-glutamyl-meso-2,6-diaminopimeloyl-D-alanyl-D-alanine. Undecaprenyl-diphospho-N-acetylmuramoyl-L-alanyl-D-glutamyl-meso-2,6-diaminopimeloyl-D-alanyl-D-alanine + UDP-N-acetyl-alpha-D-glucosamine <=> Undecaprenyl-diphospho-N-acetylmuramoyl-(N-acetylglucosamine)-L-alanyl-D-glutamyl-meso-2,6-diaminopimeloyl-D-alanyl-D-alanine + UDP (R05032, EC 2.4.1.227). Catalysed by UDP-N-acetylglucosamine--N-acetylmuramyl-(pentapeptide) pyrophosphoryl-undecaprenol N-acetylglucosamine transferase: murG.
- UDP-N-acetyl-3-(1-carboxyvinyl)-D-glucosamine => UDP-N-acetylmuramate. UDP-N-acetylmuramate + NADP+ <=> UDP-N-acetyl-3-(1-carboxyvinyl)-D-glucosamine + NADPH + H+ (R03192, EC 1.3.1.98). Catalysed by UDP-N-acetylmuramate dehydrogenase: murB.
- D-Alanine <=> D-Alanyl-D-alanine. ATP + 2 D-Alanine <=> ADP + Orthophosphate + D-Alanyl-D-alanine (R01150, EC 6.3.2.4). Catalysed by D-alanine-D-alanine ligase: ddl (BOFE_06620).
- trans,trans-Farnesyl diphosphate => di-trans,poly-cis-Undecaprenyl diphosphate. trans,trans-Farnesyl diphosphate + 8 Isopentenyl diphosphate <=> di-trans,poly-cis-Undecaprenyl diphosphate + 8 Diphosphate (R06447, EC 2.5.1.31). Catalysed by undecaprenyl diphosphate synthase: uppS (BOFE_07370).
- di-trans,poly-cis-Undecaprenyl diphosphate => di-trans,poly-cis-Undecaprenyl phosphate. di-trans,poly-cis-Undecaprenyl diphosphate + H2O <=> di-trans,poly-cis-Undecaprenyl phosphate + Orthophosphate (R05627, EC 3.6.1.27). Catalysed by undecaprenyl-diphosphatase: uppP (BOFE_06010).

## Other genes on the map
- BOFE_07200: penicillin-binding protein [K03587; EC 3.4.16.4]
- ftsW (BOFE_05570): peptidoglycan glycosyltransferase [K03588; EC 2.4.99.28]
- BOFE_01420: penicillin-binding protein [K05366; EC 2.4.99.28, 3.4.16.4]
- BOFE_01560: penicillin-binding protein 2 [K05515; EC 3.4.16.4]
- mrdB (BOFE_01550): peptidoglycan glycosyltransferase [K05837; EC 2.4.99.28]
- BOFE_02640: serine-type D-Ala-D-Ala carboxypeptidase [K07258; EC 3.4.16.4]
- BOFE_02870: D-alanyl-D-alanine carboxypeptidase [K07260; EC 3.4.17.14]
